# Cell wall organisation > hemicellulose > xylan > biosynthesis > glucuronosyltransferase activities

Organism: Davidia involucrata
Source: MapMan bin assignment (PLAZA 5.0)

Cell wall organisation > hemicellulose > xylan > biosynthesis > glucuronosyltransferase activities > glucuronosyltransferase (GUX) (5):
Dinv39320, Dinv41119, Dinv23944, Dinv35966, Dinv03735

Cell wall organisation > hemicellulose > xylan > biosynthesis > glucuronosyltransferase activities > glucuronoxylan glucuronosyltransferase (IRX7) (2):
Dinv16208, Dinv34735

Identifier: 21.2.2.1.2
Parent bin: Cell wall organisation > hemicellulose > xylan > biosynthesis
Child terms with annotated genes: Cell wall organisation > hemicellulose > xylan > biosynthesis > glucuronosyltransferase activities > glucuronosyltransferase (GUX) (5); Cell wall organisation > hemicellulose > xylan > biosynthesis > glucuronosyltransferase activities > glucuronoxylan glucuronosyltransferase (IRX7) (2)
